A KEGG organism pathway
Organism: Paenibacillus terrae (Prokaryotes > Bacteria > Bacilli > Paenibacillus)
Projected from a reference pathway through KEGG orthologs, so not all of it need apply to this organism.

Reaction sequence 1
1) L-Methionine => S-Adenosyl-L-methionine. Orthophosphate + Diphosphate + S-Adenosyl-L-methionine <=> ATP + L-Methionine + H2O (R00177, EC 2.5.1.6). Catalysed by S-adenosylmethionine synthetase: HPL003_04630.
2) S-Adenosyl-L-methionine => S-Adenosylmethioninamine. S-Adenosyl-L-methionine + H+ <=> S-Adenosylmethioninamine + CO2 (R00178, EC 4.1.1.50). Catalysed by S-adenosylmethionine decarboxylase: HPL003_15080.
3) S-Adenosylmethioninamine => 5'-Methylthioadenosine. S-Adenosylmethioninamine + Putrescine <=> 5'-Methylthioadenosine + Spermidine (R01920, EC 2.5.1.16). Catalysed by spermidine synthase: HPL003_08065, HPL003_22695.
4) 5'-Methylthioadenosine => 5-Methylthio-D-ribose. 5'-Methylthioadenosine + H2O <=> Adenine + 5-Methylthio-D-ribose (R01401, EC 3.2.2.9). Catalysed by adenosylhomocysteine nucleosidase: HPL003_24630.
5) 5-Methylthio-D-ribose => S-Methyl-5-thio-D-ribose 1-phosphate. ATP + 5-Methylthio-D-ribose <=> ADP + S-Methyl-5-thio-D-ribose 1-phosphate (R04143, EC 2.7.1.100). Catalysed by 5-methylthioribose kinase: mtnK (HPL003_15985).
* Alternative to steps 4-5: 5'-Methylthioadenosine => S-Methyl-5-thio-D-ribose 1-phosphate. 5'-Methylthioadenosine + Orthophosphate <=> Adenine + S-Methyl-5-thio-D-ribose 1-phosphate (R01402, EC 2.4.2.28). Catalysed by purine-nucleoside/S-methyl-5'-thioadenosine phosphorylase / adenosine deaminase: HPL003_25130.
6) S-Methyl-5-thio-D-ribose 1-phosphate <=> S-Methyl-5-thio-D-ribulose 1-phosphate (R04420, EC 5.3.1.23). Catalysed by methylthioribose-1-phosphate isomerase: HPL003_15980.
7) S-Methyl-5-thio-D-ribulose 1-phosphate => 2,3-Diketo-5-methylthiopentyl-1-phosphate. S-Methyl-5-thio-D-ribulose 1-phosphate <=> 2,3-Diketo-5-methylthiopentyl-1-phosphate + H2O (R07392, EC 4.2.1.109). Catalysed by methylthioribulose-1-phosphate dehydratase: HPL003_23135.
8) 2,3-Diketo-5-methylthiopentyl-1-phosphate <=> 2-Hydroxy-3-keto-5-methylthiopentenyl-1-phosphate (R07393, EC 5.3.2.5). Catalysed by 2,3-diketo-5-methylthiopentyl-1-phosphate enolase: mtnW (HPL003_23125).
9) 2-Hydroxy-3-keto-5-methylthiopentenyl-1-phosphate => 1,2-Dihydroxy-5-(methylthio)pent-1-en-3-one. 2-Hydroxy-3-keto-5-methylthiopentenyl-1-phosphate + H2O <=> 1,2-Dihydroxy-5-(methylthio)pent-1-en-3-one + Orthophosphate (R07394, EC 3.1.3.87). Catalysed by 2-hydroxy-3-keto-5-methylthiopentenyl-1-phosphate phosphatase: mtnX (HPL003_23130).
10) 1,2-Dihydroxy-5-(methylthio)pent-1-en-3-one => 4-Methylthio-2-oxobutanoic acid. 1,2-Dihydroxy-5-(methylthio)pent-1-en-3-one + Oxygen <=> 4-Methylthio-2-oxobutanoic acid + Formate (R07364, EC 1.13.11.54). Catalysed by 1,2-dihydroxy-3-keto-5-methylthiopentene dioxygenase: HPL003_20115.
11) 4-Methylthio-2-oxobutanoic acid <=> L-Methionine. L-Glutamine + 4-Methylthio-2-oxobutanoic acid <=> 2-Oxoglutaramate + L-Methionine (R12507, EC 2.6.1.117). Catalysed by L-glutamine---4-(methylsulfanyl)-2-oxobutanoate aminotransferase: HPL003_23100.

Reaction sequence 2 (genes listed for only part of it)
1) L-Aspartate => 4-Phospho-L-aspartate. ATP + L-Aspartate <=> ADP + 4-Phospho-L-aspartate (R00480, EC 2.7.2.4). Catalysed by aspartate kinase: HPL003_18445, HPL003_24145.
2) 4-Phospho-L-aspartate => L-Aspartate 4-semialdehyde. L-Aspartate 4-semialdehyde + Orthophosphate + NADP+ <=> 4-Phospho-L-aspartate + NADPH + H+ (R02291, EC 1.2.1.11). Catalysed by aspartate-semialdehyde dehydrogenase: HPL003_18440.
3) L-Aspartate 4-semialdehyde <=> L-Homoserine. L-Homoserine + NAD+ <=> L-Aspartate 4-semialdehyde + NADH + H+ (R01773, EC 1.1.1.3). Catalysed by homoserine dehydrogenase: HPL003_00025. Alternatively: L-Homoserine + NADP+ <=> L-Aspartate 4-semialdehyde + NADPH + H+ (R01775, EC 1.1.1.3). Catalysed by homoserine dehydrogenase: HPL003_00025.
4) L-Homoserine <=> O-Succinyl-L-homoserine. Succinyl-CoA + L-Homoserine <=> CoA + O-Succinyl-L-homoserine (R01777, EC 2.3.1.46). Catalysed by homoserine O-succinyltransferase/O-acetyltransferase: HPL003_15655.
5) O-Succinyl-L-homoserine => L-Cystathionine. O-Succinyl-L-homoserine + L-Cysteine <=> L-Cystathionine + Succinate (R03260, EC 2.5.1.48). Catalysed by cystathionine gamma-synthase: HPL003_15660.
6) From the product of step 3: L-Homoserine => O-Phospho-L-homoserine. ATP + L-Homoserine <=> ADP + O-Phospho-L-homoserine (R01771, EC 2.7.1.39). Catalysed by homoserine kinase: HPL003_00020.
7) O-Phospho-L-homoserine => L-Cystathionine. Reaction R13363. No gene is listed for this step.
8) L-Cystathionine => L-Homocysteine. L-Cystathionine + H2O <=> L-Homocysteine + Ammonia + Pyruvate (R01286, EC 4.4.1.13). Catalysed by cysteine-S-conjugate beta-lyase: HPL003_15665; cysteine-S-conjugate beta-lyase: HPL003_20955.
9) L-Homocysteine => L-Methionine. 5-Methyltetrahydrofolate + L-Homocysteine <=> Tetrahydrofolate + L-Methionine (R00946, EC 2.1.1.13). Catalysed by 5-methyltetrahydrofolate--homocysteine methyltransferase: HPL003_20120; methionine synthase / methylenetetrahydrofolate reductase (NADH): HPL003_24490. Alternatively: 5-Methyltetrahydropteroyltri-L-glutamate + L-Homocysteine <=> Tetrahydropteroyltri-L-glutamate + L-Methionine (R04405, EC 2.1.1.14). Catalysed by 5-methyltetrahydropteroyltriglutamate--homocysteine methyltransferase: HPL003_05390.

Reaction sequence 3
1) L-Serine <=> O-Acetyl-L-serine. L-Serine + Acetyl-CoA <=> O-Acetyl-L-serine + CoA (R00586, EC 2.3.1.30). Catalysed by serine O-acetyltransferase: HPL003_04010.
2) O-Acetyl-L-serine + Hydrogen sulfide => L-Cysteine. O-Acetyl-L-serine + Hydrogen sulfide <=> L-Cysteine + Acetate (R00897, EC 2.5.1.47). Catalysed by cysteine synthase: HPL003_07805, HPL003_12435.

Reaction sequence 4 (genes listed for only part of it)
1) L-Methionine => S-Adenosyl-L-methionine. Reaction R00177 (HPL003_04630), as in step 1 of reaction sequence 1.
2) S-Adenosyl-L-methionine => S-Adenosyl-L-homocysteine. Reaction R10404. No gene is listed for this step.
3) S-Adenosyl-L-homocysteine => S-Ribosyl-L-homocysteine. S-Adenosyl-L-homocysteine + H2O <=> S-Ribosyl-L-homocysteine + Adenine (R00194, EC 3.2.2.9). Catalysed by adenosylhomocysteine nucleosidase: HPL003_24630.
4) S-Ribosyl-L-homocysteine => L-Homocysteine. S-Ribosyl-L-homocysteine <=> (S)-4,5-Dihydroxypentane-2,3-dione + L-Homocysteine (R01291, EC 4.4.1.21). Catalysed by S-ribosylhomocysteine lyase: HPL003_10390.
5) L-Homocysteine => L-Cystathionine. O-Acetyl-L-serine + L-Homocysteine <=> L-Cystathionine + Acetate (R10305, EC 2.5.1.134). Catalysed by cystathionine beta-synthase (O-acetyl-L-serine): HPL003_19385.
6) L-Cystathionine <=> L-Cysteine. L-Cystathionine + H2O <=> L-Cysteine + Ammonia + 2-Oxobutanoate (R01001, EC 4.4.1.1). Catalysed by cystathionine gamma-lyase / homocysteine desulfhydrase: HPL003_19390.

Reaction sequence 5 (genes listed for only part of it)
1) L-Methionine => S-Adenosyl-L-methionine. Reaction R00177 (HPL003_04630), as in step 1 of reaction sequence 1.
2) S-Adenosyl-L-methionine => S-Adenosyl-L-homocysteine. S-Adenosyl-L-methionine + DNA cytosine <=> S-Adenosyl-L-homocysteine + 5-Methylcytosine in DNA (R04858, EC 2.1.1.37). Catalysed by DNA (cytosine-5)-methyltransferase 1: HPL003_12030, HPL003_26790.
3) S-Adenosyl-L-homocysteine => L-Homocysteine. S-Adenosyl-L-homocysteine + H2O <=> Adenosine + L-Homocysteine (R00192, EC 3.13.2.1). Catalysed by adenosylhomocysteinase: HPL003_25240.
4) L-Serine + L-Homocysteine => L-Cystathionine. Reaction R01290. No gene is listed for this step.

Further reactions
* Methanethiol => L-Methionine. O-Acetyl-L-homoserine + Methanethiol <=> L-Methionine + Acetate (R00651, EC 2.5.1.49). Catalysed by O-acetylhomoserine (thiol)-lyase: HPL003_10180.
* 5'-Methylthioadenosine => 5'-S-Methyl-5'-thioinosine. 5'-Methylthioadenosine + H2O <=> 5'-S-Methyl-5'-thioinosine + Ammonia (R09660, EC 3.5.4.31). Catalysed by 5-methylthioadenosine/S-adenosylhomocysteine deaminase: HPL003_23210, HPL003_24345.
* 1,2-Dihydroxy-5-(methylthio)pent-1-en-3-one => 3-(Methylthio)propanoate. 1,2-Dihydroxy-5-(methylthio)pent-1-en-3-one + Oxygen <=> 3-(Methylthio)propanoate + Formate + CO (R07363, EC 1.13.11.53). Catalysed by 1,2-dihydroxy-3-keto-5-methylthiopentene dioxygenase: HPL003_20115.
* L-Homocysteine => L-Methionine. S-Methyl-L-methionine + L-Homocysteine <=> 2 L-Methionine (R11063, EC 2.1.1.10). Catalysed by homocysteine S-methyltransferase: mmuM (HPL003_06625).
* S-Inosyl-L-homocysteine => S-Adenosyl-L-homocysteine. S-Adenosyl-L-homocysteine + H2O <=> S-Inosyl-L-homocysteine + Ammonia (R00193, EC 3.5.4.28). Catalysed by 5-methylthioadenosine/S-adenosylhomocysteine deaminase: HPL003_23210, HPL003_24345.
* L-Homoserine => O-Acetyl-L-homoserine. Acetyl-CoA + L-Homoserine <=> CoA + O-Acetyl-L-homoserine (R01776, EC 2.3.1.31). Catalysed by homoserine O-succinyltransferase/O-acetyltransferase: HPL003_15655.
* O-Acetyl-L-homoserine => L-Homocysteine. O-Acetyl-L-homoserine + Hydrogen sulfide <=> L-Homocysteine + Acetate (R01287, EC 2.5.1.49). Catalysed by O-acetylhomoserine (thiol)-lyase: HPL003_10180.
* O-Acetyl-L-homoserine => L-Homocysteine. O-Acetyl-L-homoserine + Thiosulfate + Thioredoxin + H+ <=> L-Homocysteine + Sulfite + Thioredoxin disulfide + Acetate (R02026). Catalysed by cystathionine gamma-synthase: HPL003_15660; O-acetylhomoserine (thiol)-lyase: HPL003_10180.
* O-Acetyl-L-homoserine => L-Cystathionine. O-Acetyl-L-homoserine + L-Cysteine <=> L-Cystathionine + Acetate (R03217, EC 2.5.1.48). Catalysed by cystathionine gamma-synthase: HPL003_15660.
* O-Succinyl-L-homoserine => 2-Oxobutanoate. O-Succinyl-L-homoserine + H2O <=> 2-Oxobutanoate + Succinate + Ammonia (R00999, EC 2.5.1.48). Catalysed by cystathionine gamma-synthase: HPL003_15660.
* 2-Oxobutanoate <=> (S)-2-Aminobutanoate. (S)-2-Aminobutanoate + 2-Oxoglutarate <=> 2-Oxobutanoate + L-Glutamate (R10991, EC 2.6.1.42). Catalysed by branched-chain amino acid aminotransferase: HPL003_00010.
* O-Succinyl-L-homoserine => L-Homocysteine. O-Succinyl-L-homoserine + Hydrogen sulfide <=> L-Homocysteine + Succinate (R01288, EC 2.5.1.48). Catalysed by cystathionine gamma-synthase: HPL003_15660.
* L-Cysteine <=> Pyruvate. L-Cysteine + H2O <=> Hydrogen sulfide + Pyruvate + Ammonia (R00782, EC 4.4.1.1, 4.4.1.13). Catalysed by cysteine-S-conjugate beta-lyase: HPL003_15665; cysteine-S-conjugate beta-lyase: HPL003_20955; cystathionine gamma-lyase / homocysteine desulfhydrase: HPL003_19390.
* 3-Sulfino-L-alanine => 3-Sulfinylpyruvate. 3-Sulfino-L-alanine + 2-Oxoglutarate <=> 3-Sulfinylpyruvate + L-Glutamate (R02619, EC 2.6.1.1). Catalysed by aspartate aminotransferase: HPL003_21790.
* Mercaptopyruvate => 3-Mercaptolactate. 3-Mercaptolactate + NAD+ <=> Mercaptopyruvate + NADH + H+ (R03104, EC 1.1.1.27). Catalysed by L-lactate dehydrogenase: ldh (HPL003_09910), HPL003_20695.
* Mercaptopyruvate => Pyruvate. Mercaptopyruvate + Thioredoxin <=> Hydrogen sulfide + Pyruvate + Thioredoxin disulfide (R03105, EC 2.8.1.2). Catalysed by thiosulfate/3-mercaptopyruvate sulfurtransferase: HPL003_26100.
* L-Cysteine <=> Mercaptopyruvate. L-Cysteine + 2-Oxoglutarate <=> Mercaptopyruvate + Glutamate (R00896, EC 2.6.1.1). Catalysed by aspartate aminotransferase: HPL003_21790.
* L-Cysteate <=> 3-Sulfopyruvate. L-Cysteate + 2-Oxoglutarate <=> 3-Sulfopyruvate + L-Glutamate (R02433, EC 2.6.1.1). Catalysed by aspartate aminotransferase: HPL003_21790.
* L-Cystine => Thiocysteine. L-Cystine + H2O <=> Pyruvate + Ammonia + Thiocysteine (R02408, EC 4.4.1.1, 4.4.1.13). Catalysed by cysteine-S-conjugate beta-lyase: HPL003_15665; cysteine-S-conjugate beta-lyase: HPL003_20955; cystathionine gamma-lyase / homocysteine desulfhydrase: HPL003_19390.
* L-Serine => Dehydroalanine. L-Serine <=> Dehydroalanine + H2O (R00590, EC 4.3.1.17). Catalysed by L-serine dehydratase: HPL003_02390, HPL003_09605, HPL003_09610.
* O-Phospho-L-serine <=> 3-Phosphonooxypyruvate. O-Phospho-L-serine + 2-Oxoglutarate <=> 3-Phosphonooxypyruvate + L-Glutamate (R04173, EC 2.6.1.52). Catalysed by phosphoserine aminotransferase: HPL003_15740.
* 3-Phosphonooxypyruvate <=> 3-Phospho-D-glycerate. 3-Phospho-D-glycerate + NAD+ <=> 3-Phosphonooxypyruvate + NADH + H+ (R01513, EC 1.1.1.95). Catalysed by D-3-phosphoglycerate dehydrogenase / 2-oxoglutarate reductase: HPL003_23565.
* O-Phospho-L-serine => L-Cysteine. O-Phospho-L-serine + Hydrogen sulfide <=> L-Cysteine + Orthophosphate (R07274, EC 2.5.1.47). Catalysed by cysteine synthase: HPL003_07805, HPL003_12435.
* L-Methionine S-oxide => L-Methionine. L-Methionine + Thioredoxin disulfide + H2O <=> L-Methionine S-oxide + Thioredoxin (R02025, EC 1.8.4.14). Catalysed by L-methionine (R)-S-oxide reductase: HPL003_11310.
* (2R)-3-Sulfolactate <=> 3-Sulfopyruvate. (2R)-3-Sulfolactate + NAD+ <=> 3-Sulfopyruvate + NADH + H+ (R07136, EC 1.1.1.37). Catalysed by malate dehydrogenase: HPL003_16235.

Compounds on the reference map, across all species
S-Adenosyl-L-methionine; S-Adenosyl-L-homocysteine; Pyruvate; L-Alanine; L-Aspartate; Glutathione; Sulfate; L-Serine; L-Methionine; Sulfite; L-Cysteine; 2-Oxobutanoate; L-Homocysteine; 5'-Methylthioadenosine; 3-Phospho-D-glycerate; L-Homoserine; Hydrogen sulfide; Methanethiol; L-Aspartate 4-semialdehyde; L-Cystine; L-Cysteate; 3-Sulfino-L-alanine; D-Cysteine; Mercaptopyruvate; O-Acetyl-L-serine; O-Phospho-L-serine; O-Acetyl-L-homoserine; O-Phospho-L-homoserine; O-Succinyl-L-homoserine; S-Adenosylmethioninamine; 4-Methylthio-2-oxobutanoic acid; 1-Aminocyclopropane-1-carboxylate; L-Homocystine; Thiocysteine; Dehydroalanine; L-Cystathionine; (S)-2-Aminobutanoate; L-Methionine S-oxide; 4-Phospho-L-aspartate; 5-Methylthio-D-ribose; N-Formylmethionine; 3-Phosphonooxypyruvate; S-Inosyl-L-homocysteine; S-Ribosyl-L-homocysteine; S-Methyl-5-thio-D-ribose 1-phosphate; S-Methyl-5-thio-D-ribulose 1-phosphate; Nicotianamine; Aminoacyl-L-methionine; S-Glutathionyl-L-cysteine; 3-Sulfinylpyruvate; 3-Sulfopyruvate; 3-Mercaptolactate; S-Sulfo-L-cysteine; Ethylene; 3-(Methylthio)propanoate; Sulfur dioxide; 1-Deoxy-D-xylulose 5-phosphate; HSO3-; (S)-3-Sulfolactate; (2R)-3-Sulfolactate; 1,2-Dihydroxy-5-(methylthio)pent-1-en-3-one; 2,3-Diketo-5-methylthiopentyl-1-phosphate; 2-Hydroxy-3-keto-5-methylthiopentenyl-1-phosphate; N-Acyl-L-homoserine lactone; 5'-S-Methyl-5'-thioinosine; gamma-L-Glutamyl-L-2-aminobutyrate; Ophthalmate; S-Methyl-1-thio-D-xylulose 5-phosphate

This pathway is Cysteine and methionine metabolism - Paenibacillus terrae.
KEGG pathway pta00270
Class: Metabolism > Amino acid metabolism

Cysteine and methionine are sulfur-containing amino acids. Cysteine is synthesized from serine through different pathways in different organism groups. In bacteria and plants, cysteine is converted from serine (via acetylserine) by transfer of hydrogen sulfide. In animals, methionine-derived homocysteine is used as sulfur source and its condensation product with serine (cystathionine) is converted to cysteine. Cysteine is metabolized to pyruvate in multiple routes. Methionine is an essential amino acid, which animals cannot synthesize. In bacteria and plants, methionine is synthesized from aspartate. S-Adenosylmethionine (SAM), synthesized from methionine and ATP, is a methyl group donor in many important transfer reactions including DNA methylation for regulation of gene expression. SAM may also be used to regenerate methionine in the methionine salvage pathway.

Modules complete in this genome
* Cysteine biosynthesis, serine => cysteine (M00021)
* Methionine salvage pathway (M00034)
* Methionine biosynthesis, aspartate => homoserine => methionine (M00017)

Related pathways
* Glycolysis / Gluconeogenesis; Alanine, aspartate and glutamate metabolism; Glycine, serine and threonine metabolism; Valine, leucine and isoleucine biosynthesis; Taurine and hypotaurine metabolism; Glutathione metabolism; Pyruvate metabolism; Propanoate metabolism; Pantothenate and CoA biosynthesis; Terpenoid backbone biosynthesis; Sulfur metabolism
